One subsystem of EMBL GEMs Lactobacillus hordei DSM 19519, a genome-scale metabolic model of Lactobacillus hordei DSM 19519: 21 reactions and 9 genes.
The model file names no subsystems; reactions are grouped by the subsystem or pathway that their identifiers have in BiGG, VMH, KEGG or MetaCyc, so a group may be only a fragment of its pathway.

- H+ [cytosol] + 2 Chloride [periplasm] → 2 Chloride [cytosol] + H+ [periplasm]. Chloride transport out via proton antiport (2:1) (periplasm), encoded by WP_057869612.1.
- ATP [cytosol] + Co2+ [cytosol] + H2O [cytosol] → ADP [cytosol] + H+ [cytosol] + Phosphate [cytosol] + Co2+ [periplasm]. Cobalt (Co+2) ABC transporter (periplasm), encoded by WP_003643544.1.
- Co2+ [cytosol] + H+ [periplasm] → H+ [cytosol] + Co2+ [periplasm]. Cobalt (Co+2) transport out via proton antiport (periplasm), encoded by G6O70_RS03255.
- ATP [cytosol] + Cu2+ [cytosol] + H2O [cytosol] → ADP [cytosol] + H+ [cytosol] + Phosphate [cytosol] + Cu2+ [periplasm]. Copper (Cu+2) ABC transporter (periplasm) (EC 3.6.3.4), encoded by WP_003643544.1.
- Reduced FMN + Isethionic acid + O2 → FMN + Glycolaldehyde + H+ + H2O + Sulfite in the cytosol. FMNH2-dependent monooxygenase (EC 1.14.14.5), no gene assigned.
- Reduced FMN + Methanesulfonate + O2 → Formaldehyde + FMN + H+ + H2O + Sulfite in the cytosol. FMNH2-dependent monooxygenase (methanesulfonate) (EC 1.14.14.5), no gene assigned.
- ATP [cytosol] + H2O [cytosol] + Fe2+ [periplasm] → ADP [cytosol] + Fe2+ [cytosol] + H+ [cytosol] + Phosphate [cytosol]. Iron (II) transport via ABC system (periplasm), encoded by ychF.
- Hydrogen sulfide + 2 O2 → 2 H+ + Sulfate in the cytosol. Hydrogen sulfide oxidation, no gene assigned.
- H+ [periplasm] + Potassium [periplasm] → H+ [cytosol] + Potassium [cytosol]. Potassium transport in via proton symport (periplasm), encoded by G6O70_RS01500.
- ATP [cytosol] + H2O [cytosol] + Magnesium [periplasm] → ADP [cytosol] + H+ [cytosol] + Magnesium [cytosol] + Phosphate [cytosol]. Magnesium (Mg+2) ABC transporter (ubtake, periplasm) (EC 3.6.3.2), encoded by G6O70_RS03430 or G6O70_RS01060.
- Mn2+ [cytosol] + H+ [periplasm] → H+ [cytosol] + Mn2+ [periplasm]. Manganese (Mn+2) transport out via proton antiport (periplasm), encoded by G6O70_RS03255.
- Ammonium [periplasm] ⇌ Ammonium [cytosol]. Ammonia reversible transport (periplasm), encoded by G6O70_RS10760 (can also be spontaneous).
- ATP [cytosol] + H2O [cytosol] + Nickel [cytosol] → ADP [cytosol] + H+ [cytosol] + Phosphate [cytosol] + Nickel [periplasm]. Nickle (Ni+2) ABC transporter (periplasm) (EC 3.6.3.24), encoded by WP_003643544.1.
- Nickel [cytosol] + H+ [periplasm] → H+ [cytosol] + Nickel [periplasm]. Nickle (Ni+2) transport out via proton antiport (periplasm), encoded by G6O70_RS03255.
- H+ [periplasm] + Phosphate [periplasm] ⇌ H+ [cytosol] + Phosphate [cytosol]. Phosphate reversible transport via symport (periplasm), no gene assigned.
- H+ [periplasm] + Sulfate [periplasm] → H+ [cytosol] + Sulfate [cytosol]. Sulfate transport in via proton symport (periplasm to cytoplasm), no gene assigned.
- ATP [cytosol] + H2O [cytosol] + Zinc [cytosol] → ADP [cytosol] + H+ [cytosol] + Phosphate [cytosol] + Zinc [periplasm]. Zinc (Zn+2) ABC transporter, efflux (periplasm) (EC 3.6.3.5), encoded by WP_003643544.1 or G6O70_RS06875.
- Zinc [cytosol] + H+ [periplasm] → H+ [cytosol] + Zinc [periplasm]. Zinc (Zn+2) transport out via proton antiport (periplasm), encoded by G6O70_RS03255.
- ATP [cytosol] + Cadmium [cytosol] + H2O [cytosol] → ADP [cytosol] + H+ [cytosol] + Phosphate [cytosol] + Cadmium [periplasm]. Cadmium (Cd+2) ABC transporter (periplasm) (EC 3.6.3.46), encoded by WP_003643544.1.
- Cadmium [periplasm] → Cadmium [cytosol]. Cadmium (+2) transport in via permease (no H+), no gene assigned.
- Cadmium [cytosol] + H+ [periplasm] → H+ [cytosol] + Cadmium [periplasm]. Cadmium (Cd+2) transport out via proton antiport (periplasm), encoded by G6O70_RS03255.

Subsystem: Inorganic Ion Transport and Metabolism